Organism: Anaerobacillus isosaccharinicus. Proteins placed by automatic annotation (unreviewed entries).

Sub-pathway: N(2)-acetyl-L-ornithine from L-glutamate
Step 2 of 4: acetylglutamate kinase (EC 2.7.2.8). Genes: argB (AWH56_015490, A0A1S2L9E6)
  N-acetyl-L-glutamate + ATP = N-acetyl-L-glutamyl 5-phosphate + ADP [RHEA:14629]
Step 3 of 4: N-acetyl-gamma-glutamyl-phosphate reductase (EC 1.2.1.38). Genes: argC (AWH56_015480, A0A1S2L7B8)
  N-acetyl-L-glutamate 5-semialdehyde + phosphate + NADP(+) = N-acetyl-L-glutamyl 5-phosphate + NADPH + H(+) [RHEA:21588]
Step 4 of 4: acetylornithine transaminase (EC 2.6.1.11). Genes: argD (AWH56_015495, A0A1S2L7P8)
  N(2)-acetyl-L-ornithine + 2-oxoglutarate = N-acetyl-L-glutamate 5-semialdehyde + L-glutamate [RHEA:18049]

Sub-pathway: carbamoyl phosphate from bicarbonate
Step 1 of 1: carbamoyl-phosphate synthase (glutamine-hydrolyzing) (EC 6.3.5.5). Genes: carA (AWH56_015500, A0A1S2L9W8), carA (AWH56_016935, A0A1S2M787)
  hydrogencarbonate + L-glutamine + 2 ATP + H2O = carbamoyl phosphate + L-glutamate + 2 ADP + phosphate + 2 H(+) [RHEA:18633]
  L-glutamine + H2O = L-glutamate + NH4(+) [RHEA:15889]
Step 1 of 1: carbamoyl-phosphate synthase (glutamine-hydrolyzing) (EC 6.3.5.5); carbamoyl-phosphate synthase (ammonia) (EC 6.3.4.16). Genes: carB (AWH56_015505, A0A1S2L7S7), carB (AWH56_016940, A0A1S2M7V8)
  hydrogencarbonate + L-glutamine + 2 ATP + H2O = carbamoyl phosphate + L-glutamate + 2 ADP + phosphate + 2 H(+) [RHEA:18633]
  hydrogencarbonate + NH4(+) + 2 ATP = carbamoyl phosphate + 2 ADP + phosphate + 2 H(+) [RHEA:18029]

Sub-pathway: L-arginine from L-ornithine and carbamoyl phosphate
Step 2 of 3: argininosuccinate synthase (EC 6.3.4.5). Genes: argG (AWH56_014160, A0A1S2LSL3)
  L-citrulline + L-aspartate + ATP = 2-(N(omega)-L-arginino)succinate + AMP + diphosphate + H(+) [RHEA:10932]
Step 3 of 3: argininosuccinate lyase (EC 4.3.2.1). Genes: argH (AWH56_014165, A0A1S2LVG9)
  2-(N(omega)-L-arginino)succinate = fumarate + L-arginine [RHEA:24020]

Not placed at a step:
Other members. Genes: ahrC (AWH56_026050, A0A1S2MHS2), argJ (AWH56_015485, A0A7S7LCX8)

Pathway: L-arginine biosynthesis (amino-acid biosynthesis) in Anaerobacillus isosaccharinicus.
